# Metabolism of xenobiotics by cytochrome P450 - Clupea harengus (Atlantic herring)
KEGG pathway char00980
Organism: Clupea harengus (Atlantic herring) (Eukaryotes > Animals > Fishes > other Teleostei)
Genes are placed on KEGG's reference pathway by orthology. The organism may not use every step.
Class: Metabolism > Xenobiotics biodegradation and metabolism

## Reactions
  (1R,2S)-Naphthalene 1,2-oxide => (1R)-Hydroxy-(2R)-glutathionyl-1,2-dihydronaphthalene. (1R,2S)-Naphthalene 1,2-oxide + Glutathione <=> (1R)-Hydroxy-(2R)-glutathionyl-1,2-dihydronaphthalene (R07002, EC 2.5.1.18). Catalysed by glutathione S-transferase: gstt2 (105890009), gstt1b (105893290), mgst3b (105896098), 105896937, 105896949, 105897304, 105900059, 105903652, 105903653, 105903691, 105903692, mgst2 (105906289), 105910766, 105911621, 116217868, 116222147; glutathione S-transferase kappa 1: 105901641, gstk1 (105901652); glutathione S-transferase P: 105893541, 105893620.
  (1R,2S)-Naphthalene 1,2-oxide => 1,2-Dihydronaphthalene-1,2-diol. (1R,2S)-Naphthalene 1,2-oxide + H2O <=> 1,2-Dihydronaphthalene-1,2-diol (R07013, EC 3.3.2.9). Catalysed by microsomal epoxide hydrolase: ephx1 (105900083), 105909349, ephx5 (122131879).
  (1S,2R)-Naphthalene 1,2-oxide => (1R)-Glutathionyl-(2R)-hydroxy-1,2-dihydronaphthalene. (1S,2R)-Naphthalene 1,2-oxide + Glutathione <=> (1R)-Glutathionyl-(2R)-hydroxy-1,2-dihydronaphthalene (R07003, EC 2.5.1.18). Catalysed by glutathione S-transferase: gstt2, gstt1b, mgst3b, 105896937, 105896949, 105897304, 105900059, 105903652, 105903653, 105903691, 105903692, mgst2, 105910766, 105911621, 116217868, 116222147; glutathione S-transferase kappa 1: 105901641, gstk1; glutathione S-transferase P: 105893541, 105893620.
  (1S,2R)-Naphthalene 1,2-oxide => (1S)-Hydroxy-(2S)-glutathionyl-1,2-dihydronaphthalene. (1S,2R)-Naphthalene 1,2-oxide + Glutathione <=> (1S)-Hydroxy-(2S)-glutathionyl-1,2-dihydronaphthalene (R07004, EC 2.5.1.18). Catalysed by glutathione S-transferase: gstt2, gstt1b, mgst3b, 105896937, 105896949, 105897304, 105900059, 105903652, 105903653, 105903691, 105903692, mgst2, 105910766, 105911621, 116217868, 116222147; glutathione S-transferase kappa 1: 105901641, gstk1; glutathione S-transferase P: 105893541, 105893620.
  (1S,2R)-Naphthalene 1,2-oxide => 1,2-Dihydronaphthalene-1,2-diol. (1S,2R)-Naphthalene 1,2-oxide + H2O <=> 1,2-Dihydronaphthalene-1,2-diol (R07014, EC 3.3.2.9). Catalysed by microsomal epoxide hydrolase: ephx1, 105909349, ephx5.
  1-Nitronaphthalene-7,8-oxide => 1-Nitro-7-hydroxy-8-glutathionyl-7,8-dihydronaphthalene. 1-Nitronaphthalene-7,8-oxide + Glutathione <=> 1-Nitro-7-hydroxy-8-glutathionyl-7,8-dihydronaphthalene (R07023, EC 2.5.1.18). Catalysed by glutathione S-transferase: gstt2, gstt1b, mgst3b, 105896937, 105896949, 105897304, 105900059, 105903652, 105903653, 105903691, 105903692, mgst2, 105910766, 105911621, 116217868, 116222147; glutathione S-transferase kappa 1: 105901641, gstk1; glutathione S-transferase P: 105893541, 105893620.
  1-Nitronaphthalene-7,8-oxide => 1-Nitro-7-glutathionyl-8-hydroxy-7,8-dihydronaphthalene. 1-Nitronaphthalene-7,8-oxide + Glutathione <=> 1-Nitro-7-glutathionyl-8-hydroxy-7,8-dihydronaphthalene (R07024, EC 2.5.1.18). Catalysed by glutathione S-transferase: gstt2, gstt1b, mgst3b, 105896937, 105896949, 105897304, 105900059, 105903652, 105903653, 105903691, 105903692, mgst2, 105910766, 105911621, 116217868, 116222147; glutathione S-transferase kappa 1: 105901641, gstk1; glutathione S-transferase P: 105893541, 105893620.
  1-Nitronaphthalene-5,6-oxide => 1-Nitro-5-hydroxy-6-glutathionyl-5,6-dihydronaphthalene. 1-Nitronaphthalene-5,6-oxide + Glutathione <=> 1-Nitro-5-hydroxy-6-glutathionyl-5,6-dihydronaphthalene (R07025, EC 2.5.1.18). Catalysed by glutathione S-transferase: gstt2, gstt1b, mgst3b, 105896937, 105896949, 105897304, 105900059, 105903652, 105903653, 105903691, 105903692, mgst2, 105910766, 105911621, 116217868, 116222147; glutathione S-transferase kappa 1: 105901641, gstk1; glutathione S-transferase P: 105893541, 105893620.
  1-Nitronaphthalene-5,6-oxide => 1-Nitro-5-glutathionyl-6-hydroxy-5,6-dihydronaphthalene. 1-Nitronaphthalene-5,6-oxide + Glutathione <=> 1-Nitro-5-glutathionyl-6-hydroxy-5,6-dihydronaphthalene (R07026, EC 2.5.1.18). Catalysed by glutathione S-transferase: gstt2, gstt1b, mgst3b, 105896937, 105896949, 105897304, 105900059, 105903652, 105903653, 105903691, 105903692, mgst2, 105910766, 105911621, 116217868, 116222147; glutathione S-transferase kappa 1: 105901641, gstk1; glutathione S-transferase P: 105893541, 105893620.
  1-Nitronaphthalene-5,6-oxide => 1-Nitro-5,6-dihydroxy-dihydronaphthalene. 1-Nitronaphthalene-5,6-oxide + H2O <=> 1-Nitro-5,6-dihydroxy-dihydronaphthalene (R07027, EC 3.3.2.9). Catalysed by microsomal epoxide hydrolase: ephx1, 105909349, ephx5.
  Bromobenzene-3,4-oxide => 3,4-Dihydro-3-hydroxy-4-S-glutathionyl bromobenzene. Bromobenzene-3,4-oxide + Glutathione <=> 3,4-Dihydro-3-hydroxy-4-S-glutathionyl bromobenzene (R07069, EC 2.5.1.18). Catalysed by glutathione S-transferase: gstt2, gstt1b, mgst3b, 105896937, 105896949, 105897304, 105900059, 105903652, 105903653, 105903691, 105903692, mgst2, 105910766, 105911621, 116217868, 116222147; glutathione S-transferase kappa 1: 105901641, gstk1; glutathione S-transferase P: 105893541, 105893620.
  Bromobenzene-3,4-oxide => Bromobenzene-3,4-dihydrodiol. Bromobenzene-3,4-oxide + H2O <=> Bromobenzene-3,4-dihydrodiol (R07071, EC 3.3.2.9). Catalysed by microsomal epoxide hydrolase: ephx1, 105909349, ephx5.
  Bromobenzene-2,3-oxide => 2,3-Dihydro-2-S-glutathionyl-3-hydroxy bromobenzene. Bromobenzene-2,3-oxide + Glutathione <=> 2,3-Dihydro-2-S-glutathionyl-3-hydroxy bromobenzene (R07070, EC 2.5.1.18). Catalysed by glutathione S-transferase: gstt2, gstt1b, mgst3b, 105896937, 105896949, 105897304, 105900059, 105903652, 105903653, 105903691, 105903692, mgst2, 105910766, 105911621, 116217868, 116222147; glutathione S-transferase kappa 1: 105901641, gstk1; glutathione S-transferase P: 105893541, 105893620.
  Bromobenzene-2,3-oxide => Bromobenzene-2,3-dihydrodiol. Bromobenzene-2,3-oxide + H2O <=> Bromobenzene-2,3-dihydrodiol (R07072, EC 3.3.2.9). Catalysed by microsomal epoxide hydrolase: ephx1, 105909349, ephx5.
  Benzo[a]pyrene => Benzo[a]pyrene-4,5-oxide + Benzo[a]pyrene-9,10-oxide + Benzo[a]pyrene-7,8-oxide. Benzo[a]pyrene + NADPH + Oxygen + H+ <=> Benzo[a]pyrene-9,10-oxide + NADP+ + H2O (R07079, EC 1.14.14.1). Catalysed by cytochrome P450 family 1 subfamily B1: cyp1b1 (122131797).
  Benzo[a]pyrene-7,8-oxide => Benzo[a]pyrene-7,8-dihydrodiol. Benzo[a]pyrene-7,8-oxide + H2O <=> Benzo[a]pyrene-7,8-dihydrodiol (R07082, EC 3.3.2.9). Catalysed by microsomal epoxide hydrolase: ephx1, 105909349, ephx5.
  Benzo[a]pyrene-7,8-dihydrodiol => 7,8-Dihydro-7-hydroxy-8-S-glutathionyl-benzo[a]pyrene. Benzo[a]pyrene-7,8-dihydrodiol + Glutathione <=> 7,8-Dihydro-7-hydroxy-8-S-glutathionyl-benzo[a]pyrene + H2O (R07084, EC 2.5.1.18). Catalysed by glutathione S-transferase: gstt2, gstt1b, mgst3b, 105896937, 105896949, 105897304, 105900059, 105903652, 105903653, 105903691, 105903692, mgst2, 105910766, 105911621, 116217868, 116222147; glutathione S-transferase kappa 1: 105901641, gstk1; glutathione S-transferase P: 105893541, 105893620.
  Benzo[a]pyrene-7,8-dihydrodiol => Benzo[a]pyrene-7,8-dihydrodiol-9,10-oxide. Benzo[a]pyrene-7,8-dihydrodiol + NADPH + Oxygen + H+ <=> Benzo[a]pyrene-7,8-dihydrodiol-9,10-oxide + NADP+ + H2O (R07085, EC 1.14.14.1). Catalysed by cytochrome P450 family 1 subfamily B1: cyp1b1.
  9-Hydroxybenzo[a]pyrene => 9-Hydroxybenzo[a]pyrene-4,5-oxide. 9-Hydroxybenzo[a]pyrene + NADPH + Oxygen + H+ <=> 9-Hydroxybenzo[a]pyrene-4,5-oxide + NADP+ + H2O (R07087, EC 1.14.14.1). Catalysed by cytochrome P450 family 1 subfamily B1: cyp1b1.
  Benzo[a]pyrene-4,5-oxide => 4,5-Dihydro-4-hydroxy-5-S-glutathionyl-benzo[a]pyrene. Benzo[a]pyrene-4,5-oxide + Glutathione <=> 4,5-Dihydro-4-hydroxy-5-S-glutathionyl-benzo[a]pyrene (R07083, EC 2.5.1.18). Catalysed by glutathione S-transferase: gstt2, gstt1b, mgst3b, 105896937, 105896949, 105897304, 105900059, 105903652, 105903653, 105903691, 105903692, mgst2, 105910766, 105911621, 116217868, 116222147; glutathione S-transferase kappa 1: 105901641, gstk1; glutathione S-transferase P: 105893541, 105893620.
  Benzo[a]pyrene => Benzo[a]pyrene-4,5-oxide + Benzo[a]pyrene-9,10-oxide + Benzo[a]pyrene-7,8-oxide. Benzo[a]pyrene + NADPH + Oxygen + H+ <=> Benzo[a]pyrene-7,8-oxide + NADP+ + H2O (R07080, EC 1.14.14.1). Catalysed by cytochrome P450 family 1 subfamily B1: cyp1b1.
  Benzo[a]pyrene => Benzo[a]pyrene-4,5-oxide + Benzo[a]pyrene-9,10-oxide + Benzo[a]pyrene-7,8-oxide. Benzo[a]pyrene + NADPH + Oxygen + H+ <=> Benzo[a]pyrene-4,5-oxide + NADP+ + H2O (R07081, EC 1.14.14.1). Catalysed by cytochrome P450 family 1 subfamily B1: cyp1b1.
  2,2-Dichloroacetaldehyde => S-(2,2-Dichloro-1-hydroxy)ethyl glutathione. 2,2-Dichloroacetaldehyde + Glutathione <=> S-(2,2-Dichloro-1-hydroxy)ethyl glutathione (R07091, EC 2.5.1.18). Catalysed by glutathione S-transferase: gstt2, gstt1b, mgst3b, 105896937, 105896949, 105897304, 105900059, 105903652, 105903653, 105903691, 105903692, mgst2, 105910766, 105911621, 116217868, 116222147; glutathione S-transferase kappa 1: 105901641, gstk1; glutathione S-transferase P: 105893541, 105893620.
  1,1-Dichloroethylene epoxide => 2-(S-Glutathionyl)acetyl chloride. 1,1-Dichloroethylene epoxide + Glutathione <=> 2-(S-Glutathionyl)acetyl chloride + Hydrochloric acid (R07092, EC 2.5.1.18). Catalysed by glutathione S-transferase: gstt2, gstt1b, mgst3b, 105896937, 105896949, 105897304, 105900059, 105903652, 105903653, 105903691, 105903692, mgst2, 105910766, 105911621, 116217868, 116222147; glutathione S-transferase kappa 1: 105901641, gstk1; glutathione S-transferase P: 105893541, 105893620.
  2-(S-Glutathionyl)acetyl chloride => 2-(S-Glutathionyl)acetyl glutathione. 2-(S-Glutathionyl)acetyl chloride + Glutathione <=> 2-(S-Glutathionyl)acetyl glutathione + Hydrochloric acid (R07094, EC 2.5.1.18). Catalysed by glutathione S-transferase: gstt2, gstt1b, mgst3b, 105896937, 105896949, 105897304, 105900059, 105903652, 105903653, 105903691, 105903692, mgst2, 105910766, 105911621, 116217868, 116222147; glutathione S-transferase kappa 1: 105901641, gstk1; glutathione S-transferase P: 105893541, 105893620.
  Chloroacetyl chloride => S-(2-Chloroacetyl)glutathione. Chloroacetyl chloride + Glutathione <=> S-(2-Chloroacetyl)glutathione + Hydrochloric acid (R07093, EC 2.5.1.18). Catalysed by glutathione S-transferase: gstt2, gstt1b, mgst3b, 105896937, 105896949, 105897304, 105900059, 105903652, 105903653, 105903691, 105903692, mgst2, 105910766, 105911621, 116217868, 116222147; glutathione S-transferase kappa 1: 105901641, gstk1; glutathione S-transferase P: 105893541, 105893620.
  Chloral hydrate => Trichloroacetate. Chloral hydrate + NAD+ <=> Trichloroacetate + NADH + H+ (R07104, EC 1.2.1.5). Catalysed by aldehyde dehydrogenase (NAD(P)+): aldh3b1 (105898664), aldh3b4 (122131191).
  Chloral hydrate => Trichloroethanol. Chloral hydrate + NADH + H+ <=> Trichloroethanol + NAD+ + H2O (R07105, EC 1.1.1.1). Catalysed by S-(hydroxymethyl)glutathione dehydrogenase / alcohol dehydrogenase: 105896540, 105897440, 105908745, 105908764.
  Trichloroethanol <=> Trichloroethanol glucuronide. Trichloroethanol + UDP-glucuronate <=> Trichloroethanol glucuronide + UDP (R07106, EC 2.4.1.17). Catalysed by glucuronosyltransferase: 105888950, 105888953, 105888961, 105892331, 105892333, 105892510, 105892771, ugt1b1 (105893326), 105898547, ugt5g2 (105902367), 105902453, 105902454, 105902534, 105902657, 105902658, 105902661, ugt2b3 (105902920), 105903084, 105903105, ugt5e1 (105906375), 116217914, 116219999, 116225256, 122128480, 122130402, 122130403, ugt5d1 (122130981), 122132950.
  Trichloroethene => S-(1,2-Dichlorovinyl)glutathione. Trichloroethene + Glutathione <=> S-(1,2-Dichlorovinyl)glutathione + Hydrochloric acid (R07100, EC 2.5.1.18). Catalysed by glutathione S-transferase: gstt2, gstt1b, mgst3b, 105896937, 105896949, 105897304, 105900059, 105903652, 105903653, 105903691, 105903692, mgst2, 105910766, 105911621, 116217868, 116222147; glutathione S-transferase kappa 1: 105901641, gstk1; glutathione S-transferase P: 105893541, 105893620.
  2-Bromoacetaldehyde => S-(Formylmethyl)glutathione. 2-Bromoacetaldehyde + Glutathione <=> S-(Formylmethyl)glutathione + Hydrobromic acid (R07116, EC 2.5.1.18). Catalysed by glutathione S-transferase: gstt2, gstt1b, mgst3b, 105896937, 105896949, 105897304, 105900059, 105903652, 105903653, 105903691, 105903692, mgst2, 105910766, 105911621, 116217868, 116222147; glutathione S-transferase kappa 1: 105901641, gstk1; glutathione S-transferase P: 105893541, 105893620.
  1,2-Dibromoethane => Glutathione episulfonium ion. 1,2-Dibromoethane + Glutathione + H+ <=> Glutathione episulfonium ion + 2 Hydrobromic acid (R07113, EC 2.5.1.18). Catalysed by glutathione S-transferase: gstt2, gstt1b, mgst3b, 105896937, 105896949, 105897304, 105900059, 105903652, 105903653, 105903691, 105903692, mgst2, 105910766, 105911621, 116217868, 116222147; glutathione S-transferase kappa 1: 105901641, gstk1; glutathione S-transferase P: 105893541, 105893620.
  Aflatoxin B1-exo-8,9-epoxide => Aflatoxin B1exo-8,9-epoxide-GSH. Aflatoxin B1-exo-8,9-epoxide + Glutathione <=> Aflatoxin B1exo-8,9-epoxide-GSH (R09409, EC 2.5.1.18). Catalysed by glutathione S-transferase: gstt2, gstt1b, mgst3b, 105896937, 105896949, 105897304, 105900059, 105903652, 105903653, 105903691, 105903692, mgst2, 105910766, 105911621, 116217868, 116222147; glutathione S-transferase kappa 1: 105901641, gstk1; glutathione S-transferase P: 105893541, 105893620.
  Aflatoxin B1-exo-8,9-epoxide => Aflatoxin B1 diol. Aflatoxin B1-exo-8,9-epoxide + H2O <=> Aflatoxin B1 diol (R09410, EC 3.3.2.9). Catalysed by microsomal epoxide hydrolase: ephx1, 105909349, ephx5.
  Aflatoxin B1 dialdehyde <=> 1,2,3,4-Tetrahydro-alpha,7-dihydroxy-beta-(hydroxymethyl)-9-methoxy-3,4-dioxocyclopenta[c][1]benzopyran-6-propanal (R09412). Catalysed by aflatoxin B1 aldehyde reductase: akr7a3 (105908328).
  1,2,3,4-Tetrahydro-alpha,7-dihydroxy-beta-(hydroxymethyl)-9-methoxy-3,4-dioxocyclopenta[c][1]benzopyran-6-propanal <=> 6-[2,3-Dihydroxy-1-(hydroxymethyl)propyl]-1,2-dihydro-7-hydroxy-9-methoxy-cyclopenta[c][1]benzopyran-3,4-dione (R09414). Catalysed by aflatoxin B1 aldehyde reductase: akr7a3.
  Aflatoxin B1 dialdehyde <=> alpha-(1,2-Dihydroxyethyl)-1,2,3,4-tetrahydro-7-hydroxy-9-methoxy-3,4-dioxocyclopenta[c][1]benzopyran-6-acetaldehyde (R09413). Catalysed by aflatoxin B1 aldehyde reductase: akr7a3.
  alpha-(1,2-Dihydroxyethyl)-1,2,3,4-tetrahydro-7-hydroxy-9-methoxy-3,4-dioxocyclopenta[c][1]benzopyran-6-acetaldehyde <=> 6-[2,3-Dihydroxy-1-(hydroxymethyl)propyl]-1,2-dihydro-7-hydroxy-9-methoxy-cyclopenta[c][1]benzopyran-3,4-dione (R09415). Catalysed by aflatoxin B1 aldehyde reductase: akr7a3.
  7,12-Dimethylbenz[a]anthracene => 1a,11b-Dihydro-4,9-dimethylbenz[a]anthra[3,4-b]oxirene. 7,12-Dimethylbenz[a]anthracene + Oxygen + NADPH + H+ <=> 1a,11b-Dihydro-4,9-dimethylbenz[a]anthra[3,4-b]oxirene + H2O + NADP+ (R09416, EC 1.14.14.1). Catalysed by cytochrome P450 family 1 subfamily B1: cyp1b1.
  1a,11b-Dihydro-4,9-dimethylbenz[a]anthra[3,4-b]oxirene => trans-3,4-Dihydro-3,4-dihydroxy-7,12-dimethylbenz[a]anthracene. 1a,11b-Dihydro-4,9-dimethylbenz[a]anthra[3,4-b]oxirene + H2O <=> trans-3,4-Dihydro-3,4-dihydroxy-7,12-dimethylbenz[a]anthracene (R09417, EC 3.3.2.9). Catalysed by microsomal epoxide hydrolase: ephx1, 105909349, ephx5.
  trans-3,4-Dihydro-3,4-dihydroxy-7,12-dimethylbenz[a]anthracene => (1aalpha,2beta,3alpha,11calpha)-1a,2,3,11c-Tetrahydro-6,11-dimethylbenzo[6,7]phenanthro[3,4-b]oxirene-2,3-diol. trans-3,4-Dihydro-3,4-dihydroxy-7,12-dimethylbenz[a]anthracene + Oxygen + NADPH + H+ <=> (1aalpha,2beta,3alpha,11calpha)-1a,2,3,11c-Tetrahydro-6,11-dimethylbenzo[6,7]phenanthro[3,4-b]oxirene-2,3-diol + H2O + NADP+ (R09418, EC 1.14.14.1). Catalysed by cytochrome P450 family 1 subfamily B1: cyp1b1.
  4-(N-Nitrosomethylamino)-1-(3-pyridyl)-1-butanone => 4-(Methylnitrosamino)-1-(3-pyridyl)-1-butanol. 4-(N-Nitrosomethylamino)-1-(3-pyridyl)-1-butanone + NADPH + H+ <=> 4-(Methylnitrosamino)-1-(3-pyridyl)-1-butanol + NADP+ (R09420, EC 1.1.1.146, 1.1.1.184). Catalysed by carbonyl reductase 1: 105904445, cbr1l (105904453), cbr1 (105911897); corticosteroid 11-beta-dehydrogenase isozyme 1: 105888697, hsd11b1la (105895046).
  Links 4-(Methylnitrosamino)-1-(3-pyridyl)-1-butanol and 4-(Methylnitrosamino)-1-(3-pyridyl)-1-butanol glucuronide. 4-(Methylnitrosamino)-1-(3-pyridyl)-1-butanol + UDP-glucuronate <=> 4-(Methylnitrosamino)-1-(3-pyridyl)-1-butanol glucuronide + UDP (R09426, EC 2.4.1.17). Catalysed by glucuronosyltransferase: 105888950, 105888953, 105888961, 105892331, 105892333, 105892510, 105892771, ugt1b1, 105898547, ugt5g2, 105902453, 105902454, 105902534, 105902657, 105902658, 105902661, ugt2b3, 105903084, 105903105, ugt5e1, 116217914, 116219999, 116225256, 122128480, 122130402, 122130403, ugt5d1, 122132950.
  Links 4-(Methylnitrosamino)-1-(3-pyridyl)-1-butanol and NNAL-N-glucuronide. 4-(Methylnitrosamino)-1-(3-pyridyl)-1-butanol + UDP-glucuronate <=> NNAL-N-glucuronide + UDP (R09427, EC 2.4.1.17). Catalysed by glucuronosyltransferase: 105888950, 105888953, 105888961, 105892331, 105892333, 105892510, 105892771, ugt1b1, 105898547, ugt5g2, 105902453, 105902454, 105902534, 105902657, 105902658, 105902661, ugt2b3, 105903084, 105903105, ugt5e1, 116217914, 116219999, 116225256, 122128480, 122130402, 122130403, ugt5d1, 122132950.
  7,12-Dimethylbenz[a]anthracene => 7,12-Dimethylbenz[a]anthracene 5,6-oxide. 7,12-Dimethylbenz[a]anthracene + Oxygen + NADPH + H+ <=> 7,12-Dimethylbenz[a]anthracene 5,6-oxide + H2O + NADP+ (R09442, EC 1.14.14.1). Catalysed by cytochrome P450 family 1 subfamily B1: cyp1b1.
  7,12-Dimethylbenz[a]anthracene 5,6-oxide => trans-5,6-Dihydro-5,6-dihydroxy-7,12-dimethylbenz[a]anthracene. 7,12-Dimethylbenz[a]anthracene 5,6-oxide + H2O <=> trans-5,6-Dihydro-5,6-dihydroxy-7,12-dimethylbenz[a]anthracene (R09443, EC 3.3.2.9). Catalysed by microsomal epoxide hydrolase: ephx1, 105909349, ephx5.
